Organism: Physcomitrium patens
Source: MapMan bin assignment (MapMan store resource 542)

ATP sulfurylase (2):
pp3c23_5300v3.1 pp3c20_11550v3.1

Adenosine phosphosulfate kinase (4):
pp3c10_2670v3.1 pp3c23_21010v3.1 pp3c24_11970v3.1 pp3c2_19640v3.1

(phospho)adenosine phosphosulfate reductase (1):
pp3c4_23540v3.1

Fd-dependent sulfite reductase (4):
pp3c2_17740v3.1, pp3c2_17860v3.1, pp3c3_22320v3.1, pp3c4_1320v3.1

MapMan bin: Nutrient uptake > sulfur assimilation > sulfate assimilation
Identifier: 25.2.1
Parent bin: Nutrient uptake > sulfur assimilation
Child terms with annotated genes: Nutrient uptake > sulfur assimilation > sulfate assimilation > ATP sulfurylase (APS) (2); Nutrient uptake > sulfur assimilation > sulfate assimilation > adenosine phosphosulfate kinase (APK) (4); Nutrient uptake > sulfur assimilation > sulfate assimilation > (phospho)adenosine phosphosulfate reductase (APR) (1); Nutrient uptake > sulfur assimilation > sulfate assimilation > Fd-dependent sulfite reductase (SIR) (4)
